Target: SPOCD1
Organism: Homo sapiens
Evidence: text mining, prediction, high-throughput screens or automatic expansion of pathway diagrams; not curated as such by hand
Identifier: Q6ZMY3
Protein name: SPOC domain-containing protein 1

Text-mined or predicted regulation:
- TAL1 (T-cell acute lymphocytic leukemia protein 1) regulates transcription of SPOCD1 [PAZAR, DoRothEA confidence D; PMID 21795385]
- Transcription factors without a cited paper, each regulates transcription of SPOCD1: ADNP, ZNF92 [ReMap, DoRothEA confidence D]; CEBPA, E2F1, EGR1, ESR1, ETS1, FOS, FOXA1, FOXP1, HNF4A, MITF, SOX2, STAT1, TFAP2C, ZNF263 [PAZAR, DoRothEA confidence D]; CTCF [ENCODE-proximal, PAZAR, DoRothEA confidence D]; GATA3 [HOCOMOCO, JASPAR, PAZAR, DoRothEA confidence C]; GTF2B, USF1 [ENCODE-proximal]; RUNX1 [ARACNe-GTEx, PAZAR, DoRothEA confidence D]